# Chromatin organisation > nucleosome remodeling > CHD chromatin remodeling activities

Organism: Petunia axillaris
Source: MapMan bin assignment (PLAZA 5.0)

Chromatin organisation > nucleosome remodeling > CHD chromatin remodeling activities > CHD1-type chromatin remodeling factor (CHR5) (1):
Peaxi162Scf00062g00086

Chromatin organisation > nucleosome remodeling > CHD chromatin remodeling activities > CHD3-type chromatin remodeling factor (PKL/PKR) (3):
Peaxi162Scf00632g00012, Peaxi162Scf00199g00049, Peaxi162Scf00430g00415

Identifier: 12.4.7
Parent bin: Chromatin organisation > nucleosome remodeling
Child terms with annotated genes: Chromatin organisation > nucleosome remodeling > CHD chromatin remodeling activities > CHD1-type chromatin remodeling factor (CHR5) (1); Chromatin organisation > nucleosome remodeling > CHD chromatin remodeling activities > CHD3-type chromatin remodeling factor (PKL/PKR) (3)
